MapMan bin: Carbohydrate metabolism > fermentation > lactic acid fermentation
Species: Solanum lycopersicum
Database: MapMan bin assignment (PLAZA 5.0)
Identifier: 3.11.2
Parent bin: Carbohydrate metabolism > fermentation
Child terms with annotated genes: Carbohydrate metabolism > fermentation > lactic acid fermentation > L-lactate dehydrogenase (2)

Carbohydrate metabolism > fermentation > lactic acid fermentation > L-lactate dehydrogenase (2):
ldh1 ldh2
